Organism: Cuspidothrix issatschenkoi CHARLIE-1. Proteins placed by automatic annotation (unreviewed entries).

Member: anhydro-N-acetylmuramic acid kinase (EC 2.7.1.170). Genes: anmK (CUN59_13425, A0A2S6CSS7)
  1,6-anhydro-N-acetyl-beta-muramate + ATP + H2O = N-acetyl-D-muramate 6-phosphate + ADP + H(+) [RHEA:24952]

Pathway: 1,6-anhydro-N-acetylmuramate degradation (amino-sugar metabolism) in Cuspidothrix issatschenkoi CHARLIE-1.
